# Cell division > mitochondrion/peroxisome binary fission > dynamin-like protein (DRP3)

Organism: Manihot esculenta
Source: MapMan bin assignment (MapMan store resource 540)

Genes assigned to this bin (3):
- LOC110625381 (dynamin-related protein 3A)
- LOC110619247 (dynamin-related protein 3A)
- LOC110610916 (dynamin-related protein 3A)

Identifier: 13.6.1
Parent bin: Cell division > mitochondrion/peroxisome binary fission
